Reactions with no subsystem in Penicillium griseofulvum (part 1 of 5)
Subsystem of Pgriseofulvum (Penicillium-GEMs), a genome-scale metabolic model of Penicillium griseofulvum. It holds 1021 reactions and 727 genes.

1. no name _3.1.26.11-RXN (3.1.26.11-RXN)
   H2O + a tRNA precursor -> a single-stranded oligoribonucleotide + mature tRNA  (CCO-CYTOSOL)
   Genes: KXG49242.1

2. no name ENZRXN-19194 (RXN-12377)
   2 S-adenosyl-L-methionine + a guanine26 in tRNA -> 2 H+ + an N2dimethylguanine26 in tRNA + 2 S-adenosyl-L-homocysteine  (CCO-CYTOSOL)
   Genes: KXG45404.1

3. no name ENZRXN-18575 (S-ADENOSYLHOMOCYSTEINE-DEAMINASE-RXN)
   S-adenosyl-L-homocysteine + H2O <-> ammonium + S-Inosyl-L-homocysteine  (CCO-CYTOSOL)
   Genes: KXG48516.1

4. no name ENZRXN-24039 (RXN-16892)
   [protein]-Nomega-methyl-L-arginine + S-adenosyl-L-methionine <-> S-adenosyl-L-homocysteine + [protein]-Nomega,N'omega-dimethyl-L-arginine + H+  (CCO-CYTOSOL)
   Genes: KXG47460.1

5. no name ENZRXN-24034 (RXN-16890)
   S-adenosyl-L-methionine + a [protein]-L-arginine <-> S-adenosyl-L-homocysteine + [protein]-N5-methyl-L-arginine + H+  (CCO-CYTOSOL)
   Genes: KXG53486.1

6. no name ENZRXN-24036 (RXN-16891)
   S-adenosyl-L-methionine + [protein]-Nomega-methyl-L-arginine <-> [protein]-Nomega,Nomega-dimethyl-L-arginine + S-adenosyl-L-homocysteine + H+  (CCO-CYTOSOL)
   Genes: KXG45277.1

7. no name ENZRXN66-1180 (2.1.1.77-RXN)
   S-adenosyl-L-methionine + a [protein]-L-beta-isoaspartate -> S-adenosyl-L-homocysteine + a protein L-beta-isoaspartate alpha-methyl ester  (CCO-CYTOSOL)
   Genes: KXG49429.1

8. no name RXN-16317 (RXN-16317)
   a [mitogen-activated protein kinase]-L-tyrosine + ATP <-> ADP + H+ + a [mitogen-activated protein kinase] L-tyrosine phosphate  (CCO-CYTOSOL)
   Genes: KXG45244.1 or KXG45728.1 or KXG46319.1

9. long-chain-fatty-acid--CoA ligase 2 (r1018)
   heptadecanoate + coenzyme A + ATP -> AMP + heptadecanoyl-CoA + diphosphate  (CCO-PERI-BAC)
   Genes: KXG50315.1

10. peroxisomal fatty-acyl coenzyme A oxidase (r0983)
   oxygen + heptadecanoyl-CoA -> 10-trans-heptadecenoyl-CoA + hydrogen peroxide  (CCO-PERI-BAC)
   Genes: KXG46511.1 or KXG52475.1

11. enoyl-CoA hydratase (r0984)
   H2O + 10-trans-heptadecenoyl-CoA -> 3-hydroxyheptadecanoyl-CoA  (CCO-PERI-BAC)
   Genes: KXG54155.1

12. 3-hydroxyacyl-CoA dehydrogenase (r0985)
   NAD+ + 3-hydroxyheptadecanoyl-CoA -> NADH + 3-oxoheptadecanoyl-CoA  (CCO-PERI-BAC)
   Genes: KXG53351.1

13. acetyl-CoA C-acyltransferase (r0986)
   coenzyme A + 3-oxoheptadecanoyl-CoA -> acetyl-CoA + pentadecanoyl-CoA  (CCO-PERI-BAC)
   Genes: KXG46267.1 or KXG49380.1

14. peroxisomal fatty-acyl coenzyme A oxidase (r0987)
   oxygen + pentadecanoyl-CoA -> trans-pentadec-2-enoyl-CoA + hydrogen peroxide  (CCO-PERI-BAC)
   Genes: KXG46511.1 or KXG52475.1

15. enoyl-CoA hydratase (r0988)
   H2O + trans-pentadec-2-enoyl-CoA -> 3-hydroxypentadecanoyl-CoA  (CCO-PERI-BAC)
   Genes: KXG54155.1

16. 3-hydroxyacyl-CoA dehydrogenase (r0989)
   3-hydroxypentadecanoyl-CoA + NAD+ -> 3-oxopentadecanoyl-CoA + NADH  (CCO-PERI-BAC)
   Genes: KXG53351.1

17. acetyl-CoA C-acyltransferase (r0990)
   coenzyme A + 3-oxopentadecanoyl-CoA -> acetyl-CoA + 6-trans-tridecenoyl-CoA  (CCO-PERI-BAC)
   Genes: KXG46267.1 or KXG49380.1

18. peroxisomal fatty-acyl coenzyme A oxidase (r0991)
   oxygen + 6-trans-tridecenoyl-CoA -> hydrogen peroxide + 2-trans-6-trans-tridecadienoyl-CoA  (CCO-PERI-BAC)
   Genes: KXG46511.1 or KXG52475.1

19. enoyl-CoA hydratase (r0992)
   2-trans-6-trans-tridecadienoyl-CoA + H2O -> (3R)-hydroxy, 6-trans-tridecenoyl-CoA  (CCO-PERI-BAC)
   Genes: KXG54155.1

20. 3-hydroxyacyl-CoA dehydrogenase (r0993)
   (3R)-hydroxy, 6-trans-tridecenoyl-CoA + NAD+ -> NADH + 6-trans-3-oxo-tridecenoyl-CoA  (CCO-PERI-BAC)
   Genes: KXG53351.1

21. acetyl-CoA C-acyltransferase (r0994)
   6-trans-3-oxo-tridecenoyl-CoA + coenzyme A -> acetyl-CoA + 3-trans-undecenoyl-CoA  (CCO-PERI-BAC)
   Genes: KXG46267.1 or KXG49380.1

22. peroxisomal fatty-acyl coenzyme A oxidase (r0995)
   3-trans-undecenoyl-CoA + oxygen -> hydrogen peroxide + 2-trans-undecenoyl-CoA  (CCO-PERI-BAC)
   Genes: KXG46511.1 or KXG52475.1

23. no name ENZRXN8J2-721 (3.2.1.89-RXN)
   a plant arabinogalactan type I + H2O -> a galactotetraose  (CCO-CYTOSOL)
   Genes: KXG45307.1

24. no name ENZRXN-18496 (RXN-12004)
   ATP + a [protein]-N6-D-psicosyl-L-lysine <-> a [protein]-N6-(O3)-phospho-D-psicosyl-L-lysine + H+ + ADP  (CCO-CYTOSOL)
   Genes: KXG52675.1

25. D-xylose xylohydrolase (r0220)
   H2O + xylan -> D-xylopyranose  (CCO-EXTRACELLULAR)
   Genes: KXG53280.1

26. N-acetyl-D-glucosamine 1-phosphate 1,6-phosphomutase (r0329)
   N-acetyl-alpha-D-glucosamine 1-phosphate <-> N-acetyl-D-mannosamine 6-phosphate  (CCO-CYTOSOL)
   Genes: KXG48711.1

27. N-acetyl-D-glucosamine-6-phosphate amidohydrolase (r0322)
   N-acetyl-D-mannosamine 6-phosphate + H2O -> alpha-D-glucosamine 6-phosphate + acetate  (CCO-CYTOSOL)
   Genes: KXG51124.1

28. no name _3.5.1.98-RXN (3.5.1.98-RXN)
   H2O + a [histone]-N6-acetyl-L-lysine <-> acetate + a [histone]-L-lysine  (CCO-CYTOSOL)
   Genes: KXG45434.1 or KXG47149.1 or KXG51464.1

29. acetate:CoA ligase (AMP-forming) (r0025)
   acetate + coenzyme A + ATP -> diphosphate + acetyl-CoA + AMP  (CCO-CYTOSOL)
   Genes: KXG50891.1

30. acetyl-CoA:D-glucosamine-6-phosphate N-acetyltransferase (r0331)
   acetyl-CoA + alpha-D-glucosamine 6-phosphate <-> coenzyme A + N-acetyl-D-mannosamine 6-phosphate  (CCO-CYTOSOL)
   Genes: KXG54371.1

31. no name GALACTOACETYLTRAN-ENZRXN (GALACTOACETYLTRAN-RXN)
   a beta-D-galactoside + acetyl-CoA <-> a 6-acetyl-beta-D-galactoside + coenzyme A  (CCO-CYTOSOL)
   Genes: KXG51942.1

32. acetyl-CoA:carbon-dioxide ligase (ADP-forming) (r0833)
   a carboxylated-biotinylated [BCCP dimer] + acetyl-CoA <-> holo-[carboxylase] + malonyl-CoA  (CCO-CYTOSOL)
   Genes: KXG54596.1

33. no name ENZRXN-22974 (2.3.1.161-RXN)
   S-adenosyl-L-methionine + 19 H+ + 9 malonyl-CoA + lovastatin nonaketide synthase + 11 NADPH -> 9 coenzyme A + 11 NADP+ + 6 H2O + dihydromonacolin L-[lovastatin nonaketide synthase] + 9 CO2 + S-adenosyl-L-homocysteine  (CCO-CYTOSOL)
   Genes: (KXG53375.1 or KXG49116.1 or KXG53421.1 or KXG49293.1) and (KXG51215.1 or KXG53376.1 or KXG46205.1 or KXG50403.1 or KXG50687.1 or KXG45897.1 or KXG49275.1 or KXG49010.1 or KXG45566.1 or KXG46749.1)

34. malonyl CoA-acyl carrier protein transacylase (r1065)
   malonyl-CoA + a holo-[acyl-carrier protein] <-> coenzyme A + a malonyl-[acp]  (CCO-CYTOSOL)
   Genes: KXG45403.1 or KXG54239.1

35. 3-oxoacyl-[acyl-carrier-protein] synthase (r0882)
   a malonyl-[acp] + pentadecanoyl-[acp] -> CO2 + a holo-[acyl-carrier protein] + 3-oxoheptadecanoyl-[acp]  (CCO-CYTOSOL)
   Genes: KXG45402.1 or KXG54241.1

36. [ACP]acetyltransferase (r1110)
   a holo-[acyl-carrier protein] + a hexadecenoyl-CoA (n-C16:1CoA) <-> hexadecenoyl-[acp] + coenzyme A  (CCO-CYTOSOL)
   Genes: KXG45403.1 or KXG54239.1

37. acyl-ACP-hydrolase (r1003)
   H2O + hexadecenoyl-[acp] -> a holo-[acyl-carrier protein] + a hexadecenoates  (CCO-CYTOSOL)
   Genes: KXG45403.1 or KXG54239.1

38. [ACP]acetyltransferase (r1095)
   a holo-[acyl-carrier protein] + icosanoyl-CoA <-> coenzyme A + an arachidoyl-[acp]  (CCO-CYTOSOL)
   Genes: KXG45403.1 or KXG54239.1

39. enoyl-ACP reductase (r0865)
   NADP+ + an arachidoyl-[acp] <-> NADPH + a trans-eicos-2-enoyl-[acp]  (CCO-CYTOSOL)
   Genes: KXG45403.1 or KXG54239.1

40. 3-hydroxypalmitoyl-[acyl-carrier-protein] dehydratase (r0863)
   a (3R)-3-hydroxyarachidoyl-[acp] <-> H2O + a trans-eicos-2-enoyl-[acp]  (CCO-CYTOSOL)
   Genes: KXG45403.1 or KXG54239.1

41. acyl-ACP-hydrolase (r1090)
   an arachidoyl-[acp] + H2O -> a holo-[acyl-carrier protein] + arachidate  (CCO-CYTOSOL)
   Genes: KXG45403.1 or KXG54239.1

42. [ACP]acetyltransferase (r1116)
   gamma-linolenoyl-CoA + a holo-[acyl-carrier protein] <-> a gamma linolenoyl [acp] + coenzyme A  (CCO-CYTOSOL)
   Genes: KXG45403.1 or KXG54239.1

43. acyl-ACP-hydrolase (r1005)
   H2O + a gamma linolenoyl [acp] -> a holo-[acyl-carrier protein] + alpha-linolenate  (CCO-CYTOSOL)
   Genes: KXG45403.1 or KXG54239.1

44. [ACP]acetyltransferase (r1040)
   a holo-[acyl-carrier protein] + 3-trans-undecenoyl-CoA <-> coenzyme A + undecanoyl-[acp]  (CCO-CYTOSOL)
   Genes: KXG45403.1 or KXG54239.1

45. acyl-ACP-hydrolase (r1037)
   undecanoyl-[acp] + H2O -> undecanoate + a holo-[acyl-carrier protein]  (CCO-CYTOSOL)
   Genes: KXG45403.1 or KXG54239.1

46. [ACP]acetyltransferase (r1045)
   a holo-[acyl-carrier protein] + 6-trans-tridecenoyl-CoA <-> coenzyme A + tridecanoyl-[acp]  (CCO-CYTOSOL)
   Genes: KXG45403.1 or KXG54239.1

47. 3-oxoacyl-[acyl-carrier-protein] synthase (r0878)
   a malonyl-[acp] + tridecanoyl-[acp] -> a holo-[acyl-carrier protein] + CO2 + 3-oxopentadecanoyl-[acp]  (CCO-CYTOSOL)
   Genes: KXG45402.1 or KXG54241.1

48. [ACP]acetyltransferase (r1117)
   a holo-[acyl-carrier protein] + an acyl-CoA <-> coenzyme A + an acyl-[acyl-carrier protein]  (CCO-CYTOSOL)
   Genes: KXG45403.1 or KXG54239.1

49. acyl-ACP-hydrolase (r1109)
   H2O + an acyl-[acyl-carrier protein] -> a fatty acid + a holo-[acyl-carrier protein]  (CCO-CYTOSOL)
   Genes: KXG45403.1 or KXG54239.1

50. [ACP]acetyltransferase (r1034)
   a holo-[acyl-carrier protein] + nonanoyl-CoA <-> nonanoyl-[acp] + coenzyme A  (CCO-CYTOSOL)
   Genes: KXG45403.1 or KXG54239.1

51. enoyl-ACP reductase (r0869)
   nonanoyl-[acp] + NADP+ <-> NADPH + trans-non-2-enoyl-[acp]  (CCO-CYTOSOL)
   Genes: KXG45403.1 or KXG54239.1

52. 3-hydroxypalmitoyl-[acyl-carrier-protein] dehydratase (r0868)
   3-hydroxynonanoyl-[acp] <-> H2O + trans-non-2-enoyl-[acp]  (CCO-CYTOSOL)
   Genes: KXG45403.1 or KXG54239.1

53. 3-oxoacyl-[acyl-carrier-protein] synthase (r0870)
   nonanoyl-[acp] + a malonyl-[acp] -> CO2 + 3-oxoundecanoyl-[acp] + a holo-[acyl-carrier protein]  (CCO-CYTOSOL)
   Genes: KXG45402.1 or KXG54241.1

54. [ACP]acetyltransferase (r1103)
   pentanoyl-CoA + a holo-[acyl-carrier protein] <-> coenzyme A + pentanoyl-[acp]  (CCO-CYTOSOL)
   Genes: KXG45403.1 or KXG54239.1

55. enoyl-ACP reductase (r0890)
   pentanoyl-[acp] + NADP+ <-> NADPH + trans-pent-2-enoyl-[acp]  (CCO-CYTOSOL)
   Genes: KXG45403.1 or KXG54239.1

56. 3-hydroxypalmitoyl-[acyl-carrier-protein] dehydratase (r0889)
   3-hydroxypentanoyl-[acp] <-> trans-pent-2-enoyl-[acp] + H2O  (CCO-CYTOSOL)
   Genes: KXG45403.1 or KXG54239.1

57. 3-oxoacyl-[acyl-carrier-protein] synthase (r0891)
   a malonyl-[acp] + pentanoyl-[acp] -> CO2 + 3-oxoheptanoyl-[acp] + a holo-[acyl-carrier protein]  (CCO-CYTOSOL)
   Genes: KXG45402.1 or KXG54241.1

58. [ACP]acetyltransferase (r1050)
   pentadecanoyl-CoA + a holo-[acyl-carrier protein] <-> coenzyme A + pentadecanoyl-[acp]  (CCO-CYTOSOL)
   Genes: KXG45403.1 or KXG54239.1

59. acyl-ACP-hydrolase (r1048)
   pentadecanoyl-[acp] + H2O -> a holo-[acyl-carrier protein] + pentadecanoate  (CCO-CYTOSOL)
   Genes: KXG45403.1 or KXG54239.1

60. [ACP]acetyltransferase (r1071)
   a holo-[acyl-carrier protein] + decanoyl-CoA <-> a decanoyl-[acp] + coenzyme A  (CCO-CYTOSOL)
   Genes: KXG45403.1 or KXG54239.1

61. 3-oxoacyl-[acyl-carrier-protein] synthase (r0843)
   a decanoyl-[acp] + a malonyl-[acp] -> a holo-[acyl-carrier protein] + CO2 + a 3-oxo-dodecanoyl-[acp]  (CCO-CYTOSOL)
   Genes: KXG45402.1 or KXG54241.1

62. 3-oxoacyl-[acyl-carrier-protein] reductase (r0844)
   a 3-oxo-dodecanoyl-[acp] + NADPH <-> NADP+ + a (3R)-3-hydroxydodecanoyl-[acp]  (CCO-CYTOSOL)
   Genes: KXG45402.1 or KXG54241.1

63. 3-hydroxypalmitoyl-[acyl-carrier-protein] dehydratase (r0845)
   a (3R)-3-hydroxydodecanoyl-[acp] <-> a (2E)-dodec-2-enoyl-[acp] + H2O  (CCO-CYTOSOL)
   Genes: KXG45403.1 or KXG54239.1

64. enoyl-ACP reductase (r0846)
   NADP+ + a dodecanoyl-[acp] <-> a (2E)-dodec-2-enoyl-[acp] + NADPH  (CCO-CYTOSOL)
   Genes: KXG45403.1 or KXG54239.1

65. acetyl coenzyme A-acyl-carrier-protein transacylase (r0886)
   propanoyl-CoA + a holo-[acyl-carrier protein] -> coenzyme A + a propanoyl-[acp]  (CCO-CYTOSOL)
   Genes: KXG45403.1 or KXG54239.1

66. 3-oxoacyl-[acyl-carrier-protein] synthase (r0887)
   a propanoyl-[acp] + a malonyl-[acp] -> a holo-[acyl-carrier protein] + 3-oxopentanoyl-[acp] + CO2  (CCO-CYTOSOL)
   Genes: KXG45402.1 or KXG54241.1

67. [ACP]acetyltransferase (r1081)
   a holo-[acyl-carrier protein] + myristoyl-CoA <-> a myristoyl-[acp] + coenzyme A  (CCO-CYTOSOL)
   Genes: KXG45403.1 or KXG54239.1

68. 3-oxoacyl-[acyl-carrier-protein] synthase (r0853)
   a myristoyl-[acp] + a malonyl-[acp] -> a holo-[acyl-carrier protein] + a 3-oxo-palmitoyl-[acp] + CO2  (CCO-CYTOSOL)
   Genes: KXG45402.1 or KXG54241.1

69. 3-oxoacyl-[acyl-carrier-protein] reductase (r0854)
   a 3-oxo-palmitoyl-[acp] + NADPH <-> NADP+ + a (3R)-3-hydroxypalmitoyl-[acp]  (CCO-CYTOSOL)
   Genes: KXG45402.1 or KXG54241.1

70. 3-hydroxypalmitoyl-[acyl-carrier-protein] dehydratase (r0855)
   a (3R)-3-hydroxypalmitoyl-[acp] <-> H2O + a trans hexadecenoyl-[acp]  (CCO-CYTOSOL)
   Genes: KXG45403.1 or KXG54239.1

71. enoyl-ACP reductase (r0856)
   NADP+ + a palmitoyl-[acp] <-> a trans hexadecenoyl-[acp] + NADPH  (CCO-CYTOSOL)
   Genes: KXG45403.1 or KXG54239.1

72. [ACP]acetyltransferase (r1112)
   10-cis-heptadecenoyl-CoA + a holo-[acyl-carrier protein] <-> heptadecenoyl-[acp] + coenzyme A  (CCO-CYTOSOL)
   Genes: KXG45403.1 or KXG54239.1

73. acyl-ACP-hydrolase (r1011)
   H2O + heptadecenoyl-[acp] -> a holo-[acyl-carrier protein] + 10-trans-heptadecenoate  (CCO-CYTOSOL)
   Genes: KXG45403.1 or KXG54239.1

74. [ACP]acetyltransferase (r1060)
   a holo-[acyl-carrier protein] + hexanoyl-CoA <-> a hexanoyl-[acyl-carrier-protein] + coenzyme A  (CCO-CYTOSOL)
   Genes: KXG45403.1 or KXG54239.1

75. 3-oxoacyl-[acyl-carrier-protein] synthase (r0834)
   a malonyl-[acp] + a hexanoyl-[acyl-carrier-protein] -> a holo-[acyl-carrier protein] + a 3-oxo-octanoyl-[acp] + CO2  (CCO-CYTOSOL)
   Genes: KXG45402.1 or KXG54241.1

76. [ACP]acetyltransferase (r1111)
   (9Z,12E)-hexadecadienoyl-CoA + a holo-[acyl-carrier protein] <-> a (2E,7Z)-hexadeca-2,7-dienoyl-[acp] + coenzyme A  (CCO-CYTOSOL)
   Genes: KXG45403.1 or KXG54239.1

77. acyl-ACP-hydrolase (r1004)
   H2O + a (2E,7Z)-hexadeca-2,7-dienoyl-[acp] -> a holo-[acyl-carrier protein] + (7Z,10Z)-hexadecadienoate  (CCO-CYTOSOL)
   Genes: KXG45403.1 or KXG54239.1

78. [ACP]acetyltransferase (r1086)
   a holo-[acyl-carrier protein] + palmitoyl-CoA <-> a palmitoyl-[acp] + coenzyme A  (CCO-CYTOSOL)
   Genes: KXG45403.1 or KXG54239.1

79. acyl-ACP-hydrolase (r1084)
   a palmitoyl-[acp] + H2O -> palmitate + a holo-[acyl-carrier protein]  (CCO-CYTOSOL)
   Genes: KXG45403.1 or KXG54239.1

80. [ACP]acetyltransferase (r1076)
   lauroyl-CoA + a holo-[acyl-carrier protein] <-> a dodecanoyl-[acp] + coenzyme A  (CCO-CYTOSOL)
   Genes: KXG45403.1 or KXG54239.1

81. acyl-ACP-hydrolase (r1074)
   H2O + a dodecanoyl-[acp] -> a holo-[acyl-carrier protein] + laurate  (CCO-CYTOSOL)
   Genes: KXG45403.1 or KXG54239.1

82. [ACP]acetyltransferase (r1028)
   a holo-[acyl-carrier protein] + heptanoyl-CoA <-> coenzyme A + heptanoyl-[acp]  (CCO-CYTOSOL)
   Genes: KXG45403.1 or KXG54239.1

83. acyl-ACP-hydrolase (r1108)
   heptanoyl-[acp] + H2O -> heptanoate + a holo-[acyl-carrier protein]  (CCO-CYTOSOL)
   Genes: KXG45403.1 or KXG54239.1

84. [ACP]acetyltransferase (r1114)
   an octadecenoyl-CoA (n-C18:1CoA) + a holo-[acyl-carrier protein] <-> octadecenoyl-[acp] + coenzyme A  (CCO-CYTOSOL)
   Genes: KXG45403.1 or KXG54239.1

85. acyl-ACP-hydrolase (r1012)
   H2O + octadecenoyl-[acp] -> cis-2-octadecenoate + a holo-[acyl-carrier protein]  (CCO-CYTOSOL)
   Genes: KXG45403.1 or KXG54239.1

86. [ACP]acetyltransferase (r1094)
   stearoyl-CoA + a holo-[acyl-carrier protein] <-> coenzyme A + a stearoyl-[acp]  (CCO-CYTOSOL)
   Genes: KXG45403.1 or KXG54239.1

87. stearoyl-CoA 9-desaturase (r0823)
   NADH + oxygen + a stearoyl-[acp] -> NAD+ + 2 H2O + octadecenoyl-[acp]  (CCO-CYTOSOL)
   Genes: KXG46506.1 or KXG52433.1

88. oleate delta-12 desaturase (r0825)
   octadecenoyl-[acp] + NADH + oxygen -> NAD+ + 2 H2O + octadecadienoyl-[acp]  (CCO-CYTOSOL)
   Genes: KXG54447.1

89. stearoyl-CoA 15-desaturase (r0828)
   oxygen + NADH + octadecadienoyl-[acp] -> a gamma linolenoyl [acp] + NAD+ + 2 H2O  (CCO-CYTOSOL)
   Genes: KXG46391.1

90. acyl-ACP-hydrolase (r1013)
   H2O + octadecadienoyl-[acp] -> a holo-[acyl-carrier protein] + (9Z,12E)-octadecadienoate  (CCO-CYTOSOL)
   Genes: KXG45403.1 or KXG54239.1

91. [ACP]acetyltransferase (r1055)
   a holo-[acyl-carrier protein] + heptadecanoyl-CoA <-> a heptodecanoyl-[acp] + coenzyme A  (CCO-CYTOSOL)
   Genes: KXG45403.1 or KXG54239.1

92. stearoyl-CoA 9-desaturase (r0824)
   oxygen + NADH + a heptodecanoyl-[acp] -> heptadecenoyl-[acp] + 2 H2O + NAD+  (CCO-CYTOSOL)
   Genes: KXG46506.1 or KXG52433.1

93. enoyl-ACP reductase (r0885)
   a heptodecanoyl-[acp] + NADP+ <-> NADPH + trans-heptadec-2-enoyl-[acp]  (CCO-CYTOSOL)
   Genes: KXG45403.1 or KXG54239.1

94. 3-hydroxypalmitoyl-[acyl-carrier-protein] dehydratase (r0884)
   3-hydroxyheptadecanoyl-[acp] <-> trans-heptadec-2-enoyl-[acp] + H2O  (CCO-CYTOSOL)
   Genes: KXG45403.1 or KXG54239.1

95. acyl-ACP-hydrolase (r1053)
   H2O + a heptodecanoyl-[acp] -> a holo-[acyl-carrier protein] + heptadecanoate  (CCO-CYTOSOL)
   Genes: KXG45403.1 or KXG54239.1

96. [ACP]acetyltransferase (r1066)
   a holo-[acyl-carrier protein] + octanoyl-CoA <-> an octanoyl-[acp] + coenzyme A  (CCO-CYTOSOL)
   Genes: KXG45403.1 or KXG54239.1

97. acyl-ACP-hydrolase (r1063)
   an octanoyl-[acp] + H2O -> octanoate + a holo-[acyl-carrier protein]  (CCO-CYTOSOL)
   Genes: KXG45403.1 or KXG54239.1

98. [ACP]acetyltransferase (r1026)
   a holo-[acyl-carrier protein] + butanoyl-CoA <-> a butyryl-[acp] + coenzyme A  (CCO-CYTOSOL)
   Genes: KXG45403.1 or KXG54239.1

99. 3-oxoacyl-[acyl-carrier-protein] synthase (r0829)
   a butyryl-[acp] + a malonyl-[acp] -> CO2 + a holo-[acyl-carrier protein] + a 3-oxo-hexanoyl-[acp]  (CCO-CYTOSOL)
   Genes: KXG45402.1 or KXG54241.1

100. 3-oxoacyl-[acyl-carrier-protein] reductase (r0830)
   NADP+ + a (3R)-3-hydroxyhexanoyl-[acp] <-> NADPH + a 3-oxo-hexanoyl-[acp]  (CCO-CYTOSOL)
   Genes: KXG45402.1 or KXG54241.1

101. [ACP]acetyltransferase (r1115)
   a holo-[acyl-carrier protein] + 9-cis, 11-trans-octadecadienoyl-CoA <-> coenzyme A + octadecadienoyl-[acp]  (CCO-CYTOSOL)
   Genes: KXG45403.1 or KXG54239.1

102. acyl-ACP-hydrolase (r1093)
   H2O + a butyryl-[acp] -> a holo-[acyl-carrier protein] + butanoate  (CCO-CYTOSOL)
   Genes: KXG45403.1 or KXG54239.1

103. long-chain-fatty-acid-CoA ligase (r1101)
   butanoate + coenzyme A + ATP -> AMP + diphosphate + butanoyl-CoA  (CCO-CYTOSOL)
   Genes: KXG49181.1

104. carnitine O-acetyltransferase (r1032)
   L-carnitine + butanoyl-CoA <-> butyrylcarnitine + coenzyme A  (CCO-CYTOSOL)
   Genes: KXG46401.1

105. enoyl-ACP reductase (r0857)
   NADPH + a crotonyl-[acp] <-> a butyryl-[acp] + NADP+  (CCO-CYTOSOL)
   Genes: KXG45403.1 or KXG54239.1

106. 3-oxoacyl-[acyl-carrier-protein] synthase (r0838)
   an octanoyl-[acp] + a malonyl-[acp] -> a holo-[acyl-carrier protein] + a 3-oxo-decanoyl-[acp] + CO2  (CCO-CYTOSOL)
   Genes: KXG45402.1 or KXG54241.1

107. 3-oxoacyl-[acyl-carrier-protein] reductase (r0839)
   NADPH + a 3-oxo-decanoyl-[acp] <-> a (3R)-3-hydroxydecanoyl-[acp] + NADP+  (CCO-CYTOSOL)
   Genes: KXG45402.1 or KXG54241.1

108. 3-hydroxypalmitoyl-[acyl-carrier-protein] dehydratase (r0840)
   a (3R)-3-hydroxydecanoyl-[acp] <-> a (2E)-dec-2-enoyl-[acp] + H2O  (CCO-CYTOSOL)
   Genes: KXG45403.1 or KXG54239.1

109. enoyl-ACP reductase (r0841)
   a decanoyl-[acp] + NADP+ <-> a (2E)-dec-2-enoyl-[acp] + NADPH  (CCO-CYTOSOL)
   Genes: KXG45403.1 or KXG54239.1

110. enoyl-ACP reductase (r0837)
   a trans oct-2-enoyl-[acp] + NADPH <-> an octanoyl-[acp] + NADP+  (CCO-CYTOSOL)
   Genes: KXG45403.1 or KXG54239.1

111. long-chain-fatty-acid-CoA ligase (r1054)
   ATP + coenzyme A + heptadecanoate -> heptadecanoyl-CoA + AMP + diphosphate  (CCO-CYTOSOL)
   Genes: KXG49181.1

112. carnitine O-acetyltransferase (r1056)
   heptadecanoyl-CoA + L-carnitine <-> heptadecanoylcarnitine + coenzyme A  (CCO-CYTOSOL)
   Genes: KXG46401.1

113. long-chain-fatty-acid-CoA ligase (r1008)
   (9Z,12E)-octadecadienoate + ATP + coenzyme A -> diphosphate + 9-cis, 11-trans-octadecadienoyl-CoA + AMP  (CCO-CYTOSOL)
   Genes: KXG49181.1

114. acyl-ACP-hydrolase (r1089)
   H2O + a stearoyl-[acp] -> stearate + a holo-[acyl-carrier protein]  (CCO-CYTOSOL)
   Genes: KXG45403.1 or KXG54239.1

115. 3-oxoacyl-[acyl-carrier-protein] synthase (r0859)
   a malonyl-[acp] + a stearoyl-[acp] -> a holo-[acyl-carrier protein] + CO2 + 3-oxoicosanoyl-[acp]  (CCO-CYTOSOL)
   Genes: KXG45402.1 or KXG54241.1

116. 3-oxoacyl-[acyl-carrier-protein] reductase (r0861)
   NADPH + 3-oxoicosanoyl-[acp] <-> a (3R)-3-hydroxyarachidoyl-[acp] + NADP+  (CCO-CYTOSOL)
   Genes: KXG45402.1 or KXG54241.1

117. enoyl-ACP reductase (r0864)
   NADP+ + a stearoyl-[acp] <-> a trans-octadec-2-enoyl-[acp] + NADPH  (CCO-CYTOSOL)
   Genes: KXG45403.1 or KXG54239.1

118. 3-hydroxypalmitoyl-[acyl-carrier-protein] dehydratase (r0862)
   a (3R)-3-hydroxystearoyl-[acp] <-> H2O + a trans-octadec-2-enoyl-[acp]  (CCO-CYTOSOL)
   Genes: KXG45403.1 or KXG54239.1

119. long-chain-fatty-acid-CoA ligase (r1015)
   cis-2-octadecenoate + coenzyme A + ATP -> diphosphate + AMP + an octadecenoyl-CoA (n-C18:1CoA)  (CCO-CYTOSOL)
   Genes: KXG49181.1

120. ceramide synthase (r0268)
   phytosphingosine + an octadecenoyl-CoA (n-C18:1CoA) -> coenzyme A + cerebrin 1 (comp. B)  (CCO-CYTOSOL)
   Genes: KXG52282.1

121. ceramide synthase (r0275)
   sphinganine (C20) + an octadecenoyl-CoA (n-C18:1CoA) -> coenzyme A + cerebrin 2 (comp. D)  (CCO-CYTOSOL)
   Genes: KXG52282.1

122. ceramide synthase (r0273)
   D-erythro-sphinganine + an octadecenoyl-CoA (n-C18:1CoA) -> coenzyme A + cerebrin 2 (comp. B)  (CCO-CYTOSOL)
   Genes: KXG52282.1

123. ceramide synthase (r0270)
   an octadecenoyl-CoA (n-C18:1CoA) + phytosphingosine (C20) -> cerebrin 1 (comp. D) + coenzyme A  (CCO-CYTOSOL)
   Genes: KXG52282.1

124. ceramide synthase (r0282)
   sphinganine (C19:1) + an octadecenoyl-CoA (n-C18:1CoA) -> cerebroside 2 + coenzyme A  (CCO-CYTOSOL)
   Genes: KXG52282.1

125. 2-hydroxyacylsphingosine 1-beta-glucosyltransferase (r0283)
   cerebroside 2 + UDP-alpha-D-glucose -> glucocerebroside 2 + UDP  (CCO-CYTOSOL)
   Genes: KXG50097.1

126. long-chain-fatty-acid-CoA ligase (r1027)
   ATP + coenzyme A + heptanoate -> diphosphate + heptanoyl-CoA + AMP  (CCO-CYTOSOL)
   Genes: KXG49181.1

127. carnitine O-acetyltransferase (r1029)
   L-carnitine + heptanoyl-CoA <-> heptanoylcarnitine + coenzyme A  (CCO-CYTOSOL)
   Genes: KXG46401.1

128. 3-oxoacyl-[acyl-carrier-protein] synthase (r0866)
   heptanoyl-[acp] + a malonyl-[acp] -> a holo-[acyl-carrier protein] + 3-oxononanoyl-[acp] + CO2  (CCO-CYTOSOL)
   Genes: KXG45402.1 or KXG54241.1

129. 3-oxoacyl-[acyl-carrier-protein] reductase (r0867)
   NADP+ + 3-hydroxynonanoyl-[acp] <-> NADPH + 3-oxononanoyl-[acp]  (CCO-CYTOSOL)
   Genes: KXG45402.1 or KXG54241.1

130. enoyl-ACP reductase (r0894)
   NADPH + trans-hept-2-enoyl-[acp] <-> heptanoyl-[acp] + NADP+  (CCO-CYTOSOL)
   Genes: KXG45403.1 or KXG54239.1

131. 3-oxoacyl-[acyl-carrier-protein] synthase (r0848)
   a dodecanoyl-[acp] + a malonyl-[acp] -> a holo-[acyl-carrier protein] + a 3-oxo-myristoyl-[acp] + CO2  (CCO-CYTOSOL)
   Genes: KXG45402.1 or KXG54241.1

132. 3-oxoacyl-[acyl-carrier-protein] reductase (r0849)
   a 3-oxo-myristoyl-[acp] + NADPH <-> a (3R)-3-hydroxymyristoyl-[acp] + NADP+  (CCO-CYTOSOL)
   Genes: KXG45402.1 or KXG54241.1

133. 3-hydroxypalmitoyl-[acyl-carrier-protein] dehydratase (r0850)
   a (3R)-3-hydroxymyristoyl-[acp] <-> a trans tetradec-2-enoyl-[acp] + H2O  (CCO-CYTOSOL)
   Genes: KXG45403.1 or KXG54239.1

134. enoyl-ACP reductase (r0851)
   a myristoyl-[acp] + NADP+ <-> NADPH + a trans tetradec-2-enoyl-[acp]  (CCO-CYTOSOL)
   Genes: KXG45403.1 or KXG54239.1

135. 3-oxoacyl-[acyl-carrier-protein] synthase (r0858)
   a palmitoyl-[acp] + a malonyl-[acp] -> a 3-oxo-stearoyl-[acp] + a holo-[acyl-carrier protein] + CO2  (CCO-CYTOSOL)
   Genes: KXG45402.1 or KXG54241.1

136. no name ENZRXN0-7990 (RXN-17018)
   sn-glycerol 3-phosphate + a palmitoyl-[acp] -> a holo-[acyl-carrier protein] + 1-palmitoylglycerol 3-phosphate  (CCO-CYTOSOL)
   Genes: KXG47559.1

137. stearoyl-CoA 9-desaturase (r0826)
   a palmitoyl-[acp] + oxygen + NADH -> 2 H2O + NAD+ + hexadecenoyl-[acp]  (CCO-CYTOSOL)
   Genes: KXG46506.1 or KXG52433.1

138. oleate delta-12 desaturase (r0827)
   NADH + oxygen + hexadecenoyl-[acp] -> NAD+ + 2 H2O + a (2E,7Z)-hexadeca-2,7-dienoyl-[acp]  (CCO-CYTOSOL)
   Genes: KXG54447.1

139. long-chain-fatty-acid-CoA ligase (r1007)
   coenzyme A + ATP + (7Z,10Z)-hexadecadienoate -> AMP + diphosphate + (9Z,12E)-hexadecadienoyl-CoA  (CCO-CYTOSOL)
   Genes: KXG49181.1

140. acyl-ACP-hydrolase (r1058)
   a hexanoyl-[acyl-carrier-protein] + H2O -> hexanoate + a holo-[acyl-carrier protein]  (CCO-CYTOSOL)
   Genes: KXG45403.1 or KXG54239.1

141. long-chain-fatty-acid-CoA ligase (r1059)
   coenzyme A + ATP + hexanoate -> hexanoyl-CoA + diphosphate + AMP  (CCO-CYTOSOL)
   Genes: KXG49181.1

142. carnitine O-acetyltransferase (r1061)
   hexanoyl-CoA + L-carnitine <-> coenzyme A + hexanoylcarnitine  (CCO-CYTOSOL)
   Genes: KXG46401.1

143. enoyl-ACP reductase (r0832)
   a hexanoyl-[acyl-carrier-protein] + NADP+ <-> a trans hex-2-enoyl-[acp] + NADPH  (CCO-CYTOSOL)
   Genes: KXG45403.1 or KXG54239.1

144. 3-hydroxypalmitoyl-[acyl-carrier-protein] dehydratase (r0831)
   a (3R)-3-hydroxyhexanoyl-[acp] <-> a trans hex-2-enoyl-[acp] + H2O  (CCO-CYTOSOL)
   Genes: KXG45403.1 or KXG54239.1

145. long-chain-fatty-acid-CoA ligase (r1014)
   coenzyme A + ATP + 10-trans-heptadecenoate -> diphosphate + AMP + 10-cis-heptadecenoyl-CoA  (CCO-CYTOSOL)
   Genes: KXG49181.1

146. serine C-palmitoyltransferase (r0265)
   10-cis-heptadecenoyl-CoA + L-serine -> coenzyme A + 3-dehydrosphinganine (C19:1) + CO2  (CCO-CYTOSOL)
   Genes: KXG53033.1

147. sphinganine:NADP+ 3-oxidoreductase (r0266)
   3-dehydrosphinganine (C19:1) + NADPH -> NADP+ + sphinganine (C19:1)  (CCO-CYTOSOL)
   Genes: KXG46892.1

148. ceramide synthase (r0280)
   stearoyl-CoA + sphinganine (C19:1) -> coenzyme A + cerebroside 1  (CCO-CYTOSOL)
   Genes: KXG52282.1

149. 2-hydroxyacylsphingosine 1-beta-glucosyltransferase (r0281)
   cerebroside 1 + UDP-alpha-D-glucose -> UDP + glucocerebroside 1  (CCO-CYTOSOL)
   Genes: KXG50097.1

150. no name ENZRXN0-7989 (RXN-17017)
   a myristoyl-[acp] + sn-glycerol 3-phosphate -> 1-myristoylglycerol 3-phosphate + a holo-[acyl-carrier protein]  (CCO-CYTOSOL)
   Genes: KXG47559.1

151. acyl-ACP-hydrolase (r1079)
   H2O + a myristoyl-[acp] -> myristate + a holo-[acyl-carrier protein]  (CCO-CYTOSOL)
   Genes: KXG45403.1 or KXG54239.1

152. long-chain-fatty-acid-CoA ligase (r1080)
   myristate + coenzyme A + ATP -> AMP + myristoyl-CoA + diphosphate  (CCO-CYTOSOL)
   Genes: KXG49181.1

153. carnitine O-acetyltransferase (r1082)
   myristoyl-CoA + L-carnitine <-> myristoylcarnitine + coenzyme A  (CCO-CYTOSOL)
   Genes: KXG46401.1

154. no name _2.3.1.97-RXN (2.3.1.97-RXN)
   glycyl-peptide + myristoyl-CoA <-> N-tetradecanoylglycyl-peptide + coenzyme A  (CCO-CYTOSOL)
   Genes: KXG53750.1

155. 3-oxoacyl-[acyl-carrier-protein] reductase (r0888)
   NADPH + 3-oxopentanoyl-[acp] <-> NADP+ + 3-hydroxypentanoyl-[acp]  (CCO-CYTOSOL)
   Genes: KXG45402.1 or KXG54241.1

156. acyl-ACP-hydrolase (r1069)
   H2O + a decanoyl-[acp] -> a holo-[acyl-carrier protein] + decanoate  (CCO-CYTOSOL)
   Genes: KXG45403.1 or KXG54239.1

157. long-chain-fatty-acid-CoA ligase (r1049)
   pentadecanoate + coenzyme A + ATP -> diphosphate + AMP + pentadecanoyl-CoA  (CCO-CYTOSOL)
   Genes: KXG49181.1

158. carnitine O-acetyltransferase (r1051)
   pentadecanoyl-CoA + L-carnitine <-> coenzyme A + pentadecanoylcarnitine  (CCO-CYTOSOL)
   Genes: KXG46401.1

159. enoyl-ACP reductase (r0881)
   pentadecanoyl-[acp] + NADP+ <-> NADPH + trans-pentadec-2-enoyl-[acp]  (CCO-CYTOSOL)
   Genes: KXG45403.1 or KXG54239.1

160. 3-hydroxypalmitoyl-[acyl-carrier-protein] dehydratase (r0880)
   3-hydroxypentadecanoyl-[acp] <-> H2O + trans-pentadec-2-enoyl-[acp]  (CCO-CYTOSOL)
   Genes: KXG45403.1 or KXG54239.1

161. 3-oxoacyl-[acyl-carrier-protein] reductase (r0892)
   NADPH + 3-oxoheptanoyl-[acp] <-> 3-hydroxyheptanoyl-[acp] + NADP+  (CCO-CYTOSOL)
   Genes: KXG45402.1 or KXG54241.1

162. 3-hydroxypalmitoyl-[acyl-carrier-protein] dehydratase (r0893)
   3-hydroxyheptanoyl-[acp] <-> H2O + trans-hept-2-enoyl-[acp]  (CCO-CYTOSOL)
   Genes: KXG45403.1 or KXG54239.1

163. acyl-ACP-hydrolase (r1100)
   pentanoyl-[acp] + H2O -> a holo-[acyl-carrier protein] + pentanoate  (CCO-CYTOSOL)
   Genes: KXG45403.1 or KXG54239.1

164. long-chain-fatty-acid-CoA ligase (r1102)
   pentanoate + coenzyme A + ATP -> diphosphate + AMP + pentanoyl-CoA  (CCO-CYTOSOL)
   Genes: KXG49181.1

165. carnitine O-acetyltransferase (r1104)
   L-carnitine + pentanoyl-CoA <-> coenzyme A + pentanoylcarnitine  (CCO-CYTOSOL)
   Genes: KXG46401.1

166. 3-oxoacyl-[acyl-carrier-protein] reductase (r0871)
   3-oxoundecanoyl-[acp] + NADPH <-> 3-hydroxyundecanoyl-[acp] + NADP+  (CCO-CYTOSOL)
   Genes: KXG45402.1 or KXG54241.1

167. 3-hydroxypalmitoyl-[acyl-carrier-protein] dehydratase (r0872)
   3-hydroxyundecanoyl-[acp] <-> trans-undeca-2-enoyl-[acp] + H2O  (CCO-CYTOSOL)
   Genes: KXG45403.1 or KXG54239.1

168. enoyl-ACP reductase (r0873)
   NADPH + trans-undeca-2-enoyl-[acp] <-> NADP+ + undecanoyl-[acp]  (CCO-CYTOSOL)
   Genes: KXG45403.1 or KXG54239.1

169. 3-oxoacyl-[acyl-carrier-protein] synthase (r0874)
   undecanoyl-[acp] + a malonyl-[acp] -> 3-oxotridecanoyl-[acp] + CO2 + a holo-[acyl-carrier protein]  (CCO-CYTOSOL)
   Genes: KXG45402.1 or KXG54241.1

170. 3-oxoacyl-[acyl-carrier-protein] reductase (r0875)
   NADPH + 3-oxotridecanoyl-[acp] <-> 3-hydroxytridecanoyl-[acp] + NADP+  (CCO-CYTOSOL)
   Genes: KXG45402.1 or KXG54241.1

171. 3-hydroxypalmitoyl-[acyl-carrier-protein] dehydratase (r0876)
   3-hydroxytridecanoyl-[acp] <-> H2O + trans-tridec-2-enoyl-[acp]  (CCO-CYTOSOL)
   Genes: KXG45403.1 or KXG54239.1

172. enoyl-ACP reductase (r0877)
   NADP+ + tridecanoyl-[acp] <-> trans-tridec-2-enoyl-[acp] + NADPH  (CCO-CYTOSOL)
   Genes: KXG45403.1 or KXG54239.1

173. acyl-ACP-hydrolase (r1031)
   H2O + nonanoyl-[acp] -> pelargonate + a holo-[acyl-carrier protein]  (CCO-CYTOSOL)
   Genes: KXG45403.1 or KXG54239.1

174. long-chain-fatty-acid-CoA ligase (r1033)
   pelargonate + coenzyme A + ATP -> diphosphate + nonanoyl-CoA + AMP  (CCO-CYTOSOL)
   Genes: KXG49181.1

175. carnitine O-acetyltransferase (r1035)
   nonanoyl-CoA + L-carnitine <-> nonanoylcarnitine + coenzyme A  (CCO-CYTOSOL)
   Genes: KXG46401.1

176. long-chain-fatty-acid-CoA ligase (r1010)
   ATP + coenzyme A + a fatty acid -> diphosphate + AMP + an acyl-CoA  (CCO-CYTOSOL)
   Genes: KXG49181.1

177. no name ENZRXN3O-1496 (STEROL-O-ACYLTRANSFERASE-RXN)
   cholesterol + an acyl-CoA <-> coenzyme A + a cholesterol ester  (CCO-CYTOSOL)
   Genes: KXG45224.1

178. no name _2-ACYLGLYCEROL-O-ACYLTRANSFERASE-RXN (2-ACYLGLYCEROL-O-ACYLTRANSFERASE-RXN)
   an acyl-CoA + a 2-monoglyceride <-> coenzyme A + a 1,2-diacyl-sn-glycerol  (CCO-CYTOSOL)
   Genes: KXG51376.1

179. 1,2-diacyl-sn-glycerol acylhydrolase (r0248)
   H2O + a 1,2-diacyl-sn-glycerol -> a fatty acid + 1-acyl-sn-glycerol  (CCO-CYTOSOL)
   Genes: KXG54179.1

180. sterol O-acyltransferase (r1124)
   ergosterol + a 1,2-diacyl-sn-glycerol -> 1-acyl-sn-glycerol + ergosteryl oleate  (CCO-CYTOSOL)
   Genes: KXG54728.1

181. sterol esterase (r1125)
   H2O + ergosteryl oleate -> ergosterol + a fatty acid  (CCO-CYTOSOL)
   Genes: KXG49720.1

182. no name _2.3.1.158-RXN (2.3.1.158-RXN)
   a phospholipid + a 1,2-diacyl-sn-glycerol <-> a triacyl-sn-glycerol + a lyso-phospholipid  (CCO-CYTOSOL)
   Genes: KXG48669.1

183. 1-acylglycerol-3-phosphate O-acyltransferase (r0306)
   a lyso-phospholipid + an acyl-[acyl-carrier protein] -> a holo-[acyl-carrier protein] + a 1,2-diacyl-sn-glycerol 3-phosphate  (CCO-CYTOSOL)
   Genes: KXG54606.1 or KXG54607.1

184. 1,2-diacyl-sn-glycerol 3-phosphate phosphohydrolase (r0243)
   H2O + a 1,2-diacyl-sn-glycerol 3-phosphate -> phosphate + a 1,2-diacyl-sn-glycerol  (CCO-CYTOSOL)
   Genes: KXG49533.1

185. 1-acylglycerol-3-phosphate acyltransferase (r0246)
   an acyl-[acyl-carrier protein] + a 1,2-diacyl-sn-glycerol -> a triglyceride + a holo-[acyl-carrier protein]  (CCO-CYTOSOL)
   Genes: KXG54606.1 or KXG54607.1

186. triacylglycerol acylhydrolase (r0247)
   a triglyceride + H2O -> a fatty acid + a 1,2-diacyl-sn-glycerol  (CCO-CYTOSOL)
   Genes: KXG54179.1

187. CTP:phosphatidate cytidyltransferase (r0293)
   diphosphate + a CDP-diacylglycerol <-> a 1,2-diacyl-sn-glycerol 3-phosphate + CTP  (CCO-CYTOSOL)
   Genes: KXG47123.1

188. no name ENZRXN0-1606 (TRNA-CYTIDYLYLTRANSFERASE-RXN)
   a tRNA precursor + 2 CTP + ATP <-> a tRNA containing a 3' CCA end + 3 diphosphate  (CCO-CYTOSOL)
   Genes: KXG52691.1

189. ribonucleoside-triphosphate reductase (r0434)
   CTP + a reduced thioredoxin -> H2O + an oxidized thioredoxin + dCTP  (CCO-CYTOSOL)
   Genes: KXG47381.1

190. no name ENZRXN0-6403 (1.8.4.14-RXN)
   L-methionine + an oxidized thioredoxin + H2O <-> a reduced thioredoxin + L-methionine-(R)-S-oxide  (CCO-CYTOSOL)
   Genes: KXG45903.1

191. ribonucleoside-triphosphate reductase (r0432)
   a reduced thioredoxin + ATP -> H2O + dATP + an oxidized thioredoxin  (CCO-CYTOSOL)
   Genes: KXG47381.1

192. guanylate kinase (r0403)
   dADP + GDP <-> GMP + dATP  (CCO-CYTOSOL)
   Genes: KXG51661.1

193. no name ENZRXN0-442 (RXN0-384)
   H2O + dATP <-> diphosphate + dAMP + H+  (CCO-CYTOSOL)
   Genes: KXG52359.1

194. no name ENZRXN0-7737 (RXN-14161_1)
   H2O + dAMP -> phosphate + 2'-deoxyadenosine  (CCO-CYTOSOL)
   Genes: KXG53332.1

195. no name ENZRXN-21353 (RXN-14099)
   2'-deoxyadenosine + UTP <-> UDP + H+ + dAMP  (CCO-CYTOSOL)

196. ATP diphosphate-lyase (cyclizing; 3apos,5apos-cyclic-AMP-forming) (r0338)
   dATP -> diphosphate + 3apos,5apos-cyclic dAMP  (CCO-CYTOSOL)
   Genes: KXG48343.1

197. 35-cyclic nucleotide phosphodiesterase (r0354)
   3apos,5apos-cyclic dAMP + H2O -> dAMP  (CCO-CYTOSOL)
   Genes: KXG50578.1

198. NADPH:oxidized-thioredoxin oxidoreductase (r0419)
   NADPH + an oxidized thioredoxin -> a reduced thioredoxin + NADP+  (CCO-CYTOSOL)
   Genes: KXG53120.1

199. adenosine 3apos,5apos-bisphosphate,sulfite:oxidized-thioredoxin oxidoreductase (3apos-phosphoadenosine-5apos-phosphosulfate -forming) (r1148)
   a reduced thioredoxin + 3'-phosphoadenylyl-sulfate -> adenosine 3',5'-bisphosphate + an oxidized thioredoxin + sulfite  (CCO-CYTOSOL)
   Genes: KXG46070.1

200. no name RXN-701 (RXN-701)
   NADPH + 3'-phosphoadenylyl-sulfate <-> NADP+ + sulfite + adenosine 3',5'-bisphosphate + H+  (CCO-CYTOSOL)

201. no name ENZRXN0-6576 (325-BISPHOSPHATE-NUCLEOTIDASE-RXN)
   H2O + adenosine 3',5'-bisphosphate -> AMP + phosphate  (CCO-CYTOSOL)
   Genes: KXG48085.1

202. no name ENZRXN66-1640 (RIBONUCLEOSIDE-DIP-REDUCTI-RXN)
   an oxidized thioredoxin + H2O + a 2'-deoxyribonucleoside 5'-diphosphate <-> a ribonucleoside diphosphate + a reduced thioredoxin  (CCO-CYTOSOL)
   Genes: KXG47381.1

203. 2apos-deoxycytidine diphosphate:oxidized-thioredoxin 2apos-oxidoreductase (r0393)
   a reduced thioredoxin + CDP -> an oxidized thioredoxin + H2O + dCDP  (CCO-CYTOSOL)
   Genes: KXG52487.1

204. no name ENZRXN0-962 (RXN-8668)
   an oxidized thioredoxin + H2O + a [protein]-L-methionine <-> a reduced thioredoxin + a protein-L-methionine-(S)-S-oxide  (CCO-CYTOSOL)
   Genes: KXG46680.1

205. 2apos-deoxyguanosine 5apos-diphosphate:oxidized-thioredoxin 2apos-oxidoreductase (r0392)
   a reduced thioredoxin + GDP -> an oxidized thioredoxin + dGDP + H2O  (CCO-CYTOSOL)
   Genes: KXG52487.1

206. ribonucleoside-triphosphate reductase (r0435)
   a reduced thioredoxin + UTP -> dUTP + an oxidized thioredoxin + H2O  (CCO-CYTOSOL)
   Genes: KXG47381.1